Organism: Legionella donaldsonii. Proteins placed by automatic annotation (unreviewed entries).

Sub-pathway: L-homocysteine from S-adenosyl-L-homocysteine
Step 1 of 1: adenosylhomocysteinase (EC 3.13.2.1). Genes: sAM1 (NCTC13292_00808, A0A378J0G0)
  S-adenosyl-L-homocysteine + H2O = L-homocysteine + adenosine [RHEA:21708]

Pathway: L-homocysteine biosynthesis (amino-acid biosynthesis) in Legionella donaldsonii.
